One subsystem of 2172545.9 (emmamglass/ProbioticsAndWomensHealth), a genome-scale metabolic model of Streptococcus halitosis: 15 reactions and 10 genes.
The model file names no subsystems; reactions are grouped by the subsystem or pathway that their identifiers have in BiGG, VMH, KEGG or MetaCyc, so a group may be only a fragment of its pathway.
Gene identifiers with a prefix, such as stv:V470_01045, appear to be sequence matches in KEGG and can belong to other species.

1. Dihydroneopterin Aldolase, EC 4.1.2.25
   Dihydroneopterin <=> Glycolaldehyde + 6-hydroxymethyl dihydropterin  (cytosol)
   Genes: stv:V470_01045

2. 2-amino-4-hydroxy-6-hydroxymethyldihydropteridine diphosphokinase, EC 2.7.6.3
   6-hydroxymethyl dihydropterin + ATP <=> 2-Amino-4-hydroxy-6-hydroxymethyl-7-8-dihydropteridinediphosphate + AMP + 2 H+  (cytosol)
   Genes: stv:V470_01045

3. (2-amino-4-hydroxy-7,8-dihydropteridin-6-yl)methyl-diphosphate:4-aminobenzoate 2-amino-4-hydroxydihydropteridine-6-methenyltransferase, EC 2.5.1.15
   ABEE + 2-Amino-4-hydroxy-6-hydroxymethyl-7-8-dihydropteridinediphosphate => Dihydropteroate + PPi  (cytosol)
   Genes: sor:SOR_0226

4. 2-Amino-4-hydroxy-6-hydroxymethyl-7,8-dihydropteridine:4-, EC 2.5.1.15
   ABEE + 6-hydroxymethyl dihydropterin <=> H2O + Dihydropteroate  (cytosol)
   Genes: sor:SOR_0226

5. 7,8-dihydrofolate synthetase, EC 6.3.2.12, 6.3.2.17
   ATP + L-Glutamate + Dihydropteroate => ADP + Phosphate + H+ + Dihydrofolate  (cytosol)
   Genes: stv:V470_01035 or sor:SOR_1796

6. Aminodeoxychorismate Synthase, EC 2.6.1.85
   L-Glutamine + Chorismate <=> ADC + L-Glutamate  (cytosol)
   Genes: strn:SNAG_0655

7. Aminodeoxychorismate Lyase, EC 4.1.3.38
   ADC => ABEE + Pyruvate + H+  (cytosol)
   Genes: strn:SNAG_0655

8. Gtp 8,9-Hydrolase, EC 3.5.4.16
   H2O + GTP => Formamidopyrimidine nucleoside triphosphate + H+  (cytosol)
   Genes: fnf:BSQ88_09570 or stv:V470_01040

9. Formamidopyrimidine Nucleoside Triphosphate Amidohydrolase, EC 3.5.4.16
   H2O + Formamidopyrimidine nucleoside triphosphate <=> 2,5-Diaminopyrimidine nucleoside triphosphate + Formate + H+  (cytosol)
   Genes: fnf:BSQ88_09570 or stv:V470_01040

10. 2,5-Diaminopyrimidine Nucleoside Triphosphate Mutase, EC 3.5.4.16
   2,5-Diaminopyrimidine nucleoside triphosphate <=> 2,5-Diamino-6-(5'-triphosphoryl-3',4'-trihydroxy-2'-oxopentyl)- amino-4-oxopyrimidine  (cytosol)
   Genes: fnf:BSQ88_09570 or stv:V470_01040

11. 2-Amino-4-Hydroxy-6-(Erythro-1,2,3-Trihydroxypropyl) Dihydropteridine Triphosphate Hydrolase, EC 3.5.4.16
   2,5-Diamino-6-(5'-triphosphoryl-3',4'-trihydroxy-2'-oxopentyl)- amino-4-oxopyrimidine => H2O + 7,8-Dihydroneopterin 3'-triphosphate  (cytosol)
   Genes: fnf:BSQ88_09570 or stv:V470_01040

12. Dihydroneopterin triphosphate pyrophosphatase, EC 3.6.1.-, 3.6.1.67
   7,8-Dihydroneopterin 3'-triphosphate + H2O => Dihydroneopterin phosphate + PPi + H+  (cytosol)
   Genes: soi:I872_01805

13. 2-Amino-4-Hydroxy-6-(Erythro-1,2,3-Trihydroxypropyl) Dihydropteridine Triphosphate Lyase, EC 4.2.3.12
   7,8-Dihydroneopterin 3'-triphosphate <=> Triphosphate + 6-Pyruvoyltetrahydropterin  (cytosol)
   Genes: stv:V470_02305

14. 7,8-Dihydroneopterin 3'-Triphosphate Acetaldehyde-Lyase (6-Carboxy-5,6,7,8-Tetrahydropterin And Triphosphate-Forming), EC 4.1.2.50
   H2O + 7,8-Dihydroneopterin 3'-triphosphate <=> 2-amino-4-oxo-3,4,5,6,7,8-hexahydropteridine-6-carboxylate + H+ + Acetaldehyde + Triphosphate  (cytosol)
   Genes: stv:V470_02305

15. 7-carboxy-7-carbaguanine:ammonia ligase (ADP-forming), EC 6.3.4.20
   2-amino-4-oxo-4,7-dihydro-3H-pyrrolo[2,3-d]pyrimidine-5-carboxylate + ATP + NH3 => 7-Cyano-7-deazaguanine + H2O + ADP + Phosphate + H+  (cytosol)
   Genes: sgw:D7D53_06345

Subsystem: Folate biosynthesis